Biosynthesis of unsaturated fatty acids in Eremothecium sinecaudum
Subsystem of ecModel_batch_curated (Yeast-Species-GEMs, ec_Eremothecium_sinecaudum_GEM), a genome-scale metabolic model of Eremothecium sinecaudum. It holds 80 reactions and 9 genes.

reaction | equation | compartment | EC | gene rule | PMID
acetyl-CoA C-acyltransferase (palmitoyl-CoA) | 3-oxooctadecanoyl-CoA + CoA -> acetyl-CoA + palmitoyl-CoA | peroxisome | 2.3.1.16 | POT1 [A0A0X8HWX1_9SACH] | -
acyl-CoA oxidase (hexadecanoyl-CoA) | oxygen + palmitoyl-CoA -> hexadec-2-enoyl-CoA + hydrogen peroxide | peroxisome | 1.3.3.6 | POX1 [A0A0X8HW00_9SACH] | -
acetyl-CoA C-acyltransferase (tetracosanoyl-CoA) | 3-oxohexacosanoyl-CoA + CoA -> acetyl-CoA + tetracosanoyl-CoA | peroxisome | 2.3.1.16 | POT1 [A0A0X8HWX1_9SACH] | -
acyl-CoA oxidase (tetracosanoyl-CoA) | oxygen + tetracosanoyl-CoA -> hydrogen peroxide + trans-tetracos-2-enoyl-CoA | peroxisome | 1.3.3.6 | POX1 [A0A0X8HW00_9SACH] | -
acetyl-CoA C-acyltransferase (myristoyl-CoA) | 3-oxopalmitoyl-CoA + CoA -> acetyl-CoA + myristoyl-CoA | peroxisome | 2.3.1.16 | POT1 [A0A0X8HWX1_9SACH] | -
acyl-CoA oxidase (tetradecanoyl-CoA) | myristoyl-CoA + oxygen -> hydrogen peroxide + trans-tetradec-2-enoyl-CoA | peroxisome | 1.3.3.6 | POX1 [A0A0X8HW00_9SACH] | -
acetyl-CoA C-acyltransferase (lauroyl-CoA) | 3-oxotetradecanoyl-CoA + CoA -> acetyl-CoA + lauroyl-CoA | peroxisome | 2.3.1.16 | POT1 [A0A0X8HWX1_9SACH] | -
acyl-CoA oxidase (dodecanoyl-CoA) | lauroyl-CoA + oxygen -> hydrogen peroxide + trans-dodec-2-enoyl-CoA | peroxisome | 1.3.3.6 | POX1 [A0A0X8HW00_9SACH] | -
acetyl-CoA C-acyltransferase (octanoyl-CoA) | 3-oxodecanoyl-CoA + CoA -> acetyl-CoA + octanoyl-CoA | peroxisome | 2.3.1.16 | POT1 [A0A0X8HWX1_9SACH] | -
acyl-CoA oxidase (octanoyl-CoA) | octanoyl-CoA + oxygen -> hydrogen peroxide + trans-oct-2-enoyl-CoA | peroxisome | 1.3.3.6 | POX1 [A0A0X8HW00_9SACH] | -
acetyl-CoA C-acyltransferase (decanoyl-CoA) | 3-oxolauroyl-CoA + CoA -> acetyl-CoA + decanoyl-CoA | peroxisome | 2.3.1.16 | POT1 [A0A0X8HWX1_9SACH] | -
acyl-CoA oxidase (decanoyl-CoA) | decanoyl-CoA + oxygen -> hydrogen peroxide + trans-dec-2-enoyl-CoA | peroxisome | 1.3.3.6 | POX1 [A0A0X8HW00_9SACH] | -
acyl-CoA oxidase (hexacosanoyl-CoA) | hexacosanoyl-CoA + oxygen -> hydrogen peroxide + trans-hexacos-2-enoyl-CoA | peroxisome | 1.3.3.6 | POX1 [A0A0X8HW00_9SACH] | -
3-oxoacyl-ACP reductase (3-hydroxybutanoyl-ACP) | H+ + NADPH + acetoacetyl-ACP -> NADP(+) + 3-hydroxybutanoyl-ACP | mitochondrion | 1.1.1.100 | OAR1 [A0A109UZ62_9SACH] | -
3-oxoacyl-ACP reductase (3-hydroxyhexanoyl-ACP) | H+ + NADPH + 3-oxo-hexanoyl-ACP -> NADP(+) + 3-hydroxyhexanoyl-ACP | mitochondrion | 1.1.1.100 | OAR1 [A0A109UZ62_9SACH] | -
3-oxoacyl-ACP reductase (3-hydroxyoctanoyl-ACP) | H+ + NADPH + 3-oxo-octanoyl-ACP -> NADP(+) + 3-hydroxyoctanoyl-ACP | mitochondrion | 1.1.1.100 | OAR1 [A0A109UZ62_9SACH] | -
acyl-CoA oxidase (palmitoleoyl-CoA) | oxygen + palmitoleoyl-CoA(4-) -> hydrogen peroxide + trans-2,cis-9-hexadecadienoyl-CoA | peroxisome | 1.3.3.6 | POX1 [A0A0X8HW00_9SACH] | -
acyl-CoA oxidase (oleoyl-CoA) | oleoyl-CoA + oxygen -> hydrogen peroxide + trans-2,cis-9-octadecadienoyl-CoA | peroxisome | 1.3.3.6 | POX1 [A0A0X8HW00_9SACH] | -
acetyl-CoA C-acyltransferase (acetyl-CoA) | CoA + acetoacetyl-CoA -> 2 acetyl-CoA | peroxisome | 2.3.1.16 | POT1 [A0A0X8HWX1_9SACH] | -
acetyl-CoA C-acyltransferase (butanoyl-CoA) | CoA + 3-oxohexanoyl-CoA -> acetyl-CoA + butanoyl-CoA | peroxisome | 2.3.1.16 | POT1 [A0A0X8HWX1_9SACH] | -
acyl-CoA oxidase (butanoyl-CoA) | oxygen + butanoyl-CoA -> hydrogen peroxide + but-2-enoyl-CoA | peroxisome | 1.3.3.6 | POX1 [A0A0X8HW00_9SACH] | -
acetyl-CoA C-acyltransferase (hexanoyl-CoA) | CoA + 3-oxooctanoyl-CoA -> acetyl-CoA + hexanoyl-CoA | peroxisome | 2.3.1.16 | POT1 [A0A0X8HWX1_9SACH] | -
acyl-CoA oxidase (hexanoyl-CoA) | oxygen + hexanoyl-CoA -> hydrogen peroxide + trans-hex-2-enoyl-CoA | peroxisome | 1.3.3.6 | POX1 [A0A0X8HW00_9SACH] | -
acetyl-CoA C-acyltransferase (stearoyl-CoA) | CoA + 3-oxoicosanoyl-CoA -> acetyl-CoA + stearoyl-CoA | peroxisome | 2.3.1.16 | POT1 [A0A0X8HWX1_9SACH] | -
acyl-CoA oxidase (octadecanoyl-CoA) | oxygen + stearoyl-CoA -> hydrogen peroxide + trans-octadec-2-enoyl-CoA | peroxisome | 1.3.3.6 | POX1 [A0A0X8HW00_9SACH] | -
acetyl-CoA C-acyltransferase (icosanoyl-CoA) | CoA + 3-oxodocosanoyl-CoA -> acetyl-CoA + icosanoyl-CoA | peroxisome | 2.3.1.16 | POT1 [A0A0X8HWX1_9SACH] | -
acyl-CoA oxidase (icosanoyl-CoA) | oxygen + icosanoyl-CoA -> hydrogen peroxide + trans-icos-2-enoyl-CoA | peroxisome | 1.3.3.6 | POX1 [A0A0X8HW00_9SACH] | -
acetyl-CoA C-acyltransferase (docosanoyl-CoA) | CoA + 3-oxotetracosanoyl-CoA -> acetyl-CoA + docosanoyl-CoA | peroxisome | 2.3.1.16 | POT1 [A0A0X8HWX1_9SACH] | -
acyl-CoA oxidase (docosanoyl-CoA) | oxygen + docosanoyl-CoA -> hydrogen peroxide + trans-docos-2-enoyl-CoA | peroxisome | 1.3.3.6 | POX1 [A0A0X8HW00_9SACH] | -
acetyl-CoA C-acyltransferase (cis-tetradec-7-enoyl-CoA) | CoA + 3-oxo-cis-hexadec-9-enoyl-CoA -> acetyl-CoA + cis-tetradec-7-enoyl-CoA | peroxisome | 2.3.1.16 | POT1 [A0A0X8HWX1_9SACH] | -
acyl-CoA oxidase (cis-tetradec-7-enoyl-CoA) | oxygen + cis-tetradec-7-enoyl-CoA -> hydrogen peroxide + trans-2,cis-7-tetradecadienoyl-CoA | peroxisome | 1.3.3.6 | POX1 [A0A0X8HW00_9SACH] | -
acetyl-CoA C-acyltransferase (cis-dodec-5-enoyl-CoA) | CoA + 3-oxo-cis-tetradec-7-enoyl-CoA -> acetyl-CoA + cis-dodec-5-enoyl-CoA | peroxisome | 2.3.1.16 | POT1 [A0A0X8HWX1_9SACH] | -
acyl-CoA oxidase (cis-dodec-5-enoyl-CoA) | oxygen + cis-dodec-5-enoyl-CoA -> hydrogen peroxide + trans-2,cis-5-dodecadienoyl-CoA | peroxisome | 1.3.3.6 | POX1 [A0A0X8HW00_9SACH] | -
acetyl-CoA C-acyltransferase (cis-dec-3-enoyl-CoA) | CoA + 3-oxo-cis-dodec-5-enoyl-CoA -> acetyl-CoA + cis-dec-3-enoyl-CoA | peroxisome | 2.3.1.16 | POT1 [A0A0X8HWX1_9SACH] | -
acetyl-CoA C-acyltransferase (cis-hexadec-7-enoyl-CoA) | CoA + 3-oxo-cis-octadec-9-enoyl-CoA -> acetyl-CoA + cis-hexadec-7-enoyl-CoA | peroxisome | 2.3.1.16 | POT1 [A0A0X8HWX1_9SACH] | -
acyl-CoA oxidase (cis-hexadec-7-enoyl-CoA) | oxygen + cis-hexadec-7-enoyl-CoA -> hydrogen peroxide + trans-2,cis-7-hexadecadienoyl-CoA | peroxisome | 1.3.3.6 | POX1 [A0A0X8HW00_9SACH] | -
acetyl-CoA C-acyltransferase (cis-tetradec-5-enoyl-CoA) | CoA + 3-oxo-cis-hexadec-7-enoyl-CoA -> acetyl-CoA + cis-tetradec-5-enoyl-CoA | peroxisome | 2.3.1.16 | POT1 [A0A0X8HWX1_9SACH] | -
acyl-CoA oxidase (cis-tetradec-5-enoyl-CoA) | oxygen + cis-tetradec-5-enoyl-CoA -> hydrogen peroxide + trans-2,cis-5-tetradecadienoyl-CoA | peroxisome | 1.3.3.6 | POX1 [A0A0X8HW00_9SACH] | -
acetyl-CoA C-acyltransferase (cis-dodec-3-enoyl-CoA) | CoA + 3-oxo-cis-tetradec-5-enoyl-CoA -> acetyl-CoA + cis-dodec-3-enoyl-CoA | peroxisome | 2.3.1.16 | POT1 [A0A0X8HWX1_9SACH] | -
B-ketoacyl-CoA reductase ((S)-3-hydroxytetradecanoyl-CoA) (No1) | H+ [endoplasmic reticulum membrane] + 3-oxotetradecanoyl-CoA [endoplasmic reticulum membrane] + NADPH [endoplasmic reticulum membrane] + 3.1928e-07 prot_A0A0X8HST4 [cytoplasm] -> NADP(+) [endoplasmic reticulum membrane] + (S)-3-hydroxytetradecanoyl-CoA [endoplasmic reticulum membrane] | several | - | IFA38 [A0A0X8HST4_9SACH] | -
B-hydroxyacyl-CoA dehydratase (trans-tetradec-2-enoyl-CoA) | (S)-3-hydroxytetradecanoyl-CoA -> H2O + trans-tetradec-2-enoyl-CoA | endoplasmic reticulum membrane | 4.2.1.134 | PHS1 [A0A109UY94_9SACH] | -
trans-2-enoyl-CoA reductase (n-C14:0CoA) | H+ + NADPH + trans-tetradec-2-enoyl-CoA -> myristoyl-CoA + NADP(+) | endoplasmic reticulum membrane | 1.3.1.93 | TSC13 [A0A109UX27_9SACH] | -
B-hydroxyacyl-CoA dehydratase (trans-tetradec-2-enoyl-CoA) (reversible) | H2O + trans-tetradec-2-enoyl-CoA -> (S)-3-hydroxytetradecanoyl-CoA | endoplasmic reticulum membrane | 4.2.1.134 | PHS1 [A0A109UY94_9SACH] | -
B-ketoacyl-CoA reductase ((S)-3-hydroxypalmitoyl-CoA) (No1) | H+ [endoplasmic reticulum membrane] + 3-oxopalmitoyl-CoA [endoplasmic reticulum membrane] + NADPH [endoplasmic reticulum membrane] + 3.1928e-07 prot_A0A0X8HST4 [cytoplasm] -> NADP(+) [endoplasmic reticulum membrane] + (S)-3-hydroxypalmitoyl-CoA [endoplasmic reticulum membrane] | several | - | IFA38 [A0A0X8HST4_9SACH] | -
B-hydroxyacyl-CoA dehydratase (trans-hexadec-2-enoyl-CoA) | (S)-3-hydroxypalmitoyl-CoA -> H2O + trans-hexadec-2-enoyl-CoA | endoplasmic reticulum membrane | 4.2.1.134 | PHS1 [A0A109UY94_9SACH] | -
trans-2-enoyl-CoA reductase (n-C16:0CoA) | H+ + NADPH + trans-hexadec-2-enoyl-CoA -> palmitoyl-CoA + NADP(+) | endoplasmic reticulum membrane | 1.3.1.93 | TSC13 [A0A109UX27_9SACH] | -
elongase II (3-oxooctadecanoyl-CoA) (No1) | malonyl-CoA [endoplasmic reticulum membrane] + H+ [endoplasmic reticulum membrane] + palmitoyl-CoA [endoplasmic reticulum membrane] + 0.00010288 prot_A0A120K1P1 [cytoplasm] -> CO2 [endoplasmic reticulum membrane] + CoA [endoplasmic reticulum membrane] + 3-oxooctadecanoyl-CoA [endoplasmic reticulum membrane] | several | - | ELO2 [A0A120K1P1_9SACH] | -
B-ketoacyl-CoA reductase (3-hydroxyoctadecanoyl-CoA) (No1) | H+ [endoplasmic reticulum membrane] + 3-oxooctadecanoyl-CoA [endoplasmic reticulum membrane] + NADPH [endoplasmic reticulum membrane] + 3.1928e-07 prot_A0A0X8HST4 [cytoplasm] -> NADP(+) [endoplasmic reticulum membrane] + 3-hydroxyoctadecanoyl-CoA [endoplasmic reticulum membrane] | several | - | IFA38 [A0A0X8HST4_9SACH] | -
B-hydroxyacyl-CoA dehydratase (trans-octadec-2-enoyl-CoA) | 3-hydroxyoctadecanoyl-CoA -> H2O + trans-octadec-2-enoyl-CoA | endoplasmic reticulum membrane | 4.2.1.134 | PHS1 [A0A109UY94_9SACH] | -
trans-2-enoyl-CoA reductase (n-C18:0CoA) | H+ + NADPH + trans-octadec-2-enoyl-CoA -> stearoyl-CoA + NADP(+) | endoplasmic reticulum membrane | 1.3.1.93 | TSC13 [A0A109UX27_9SACH] | -
elongase II or III (3-oxoicosanoyl-CoA) (arm) | malonyl-CoA + H+ + stearoyl-CoA -> pmet_r_2157 | endoplasmic reticulum membrane | - | ELO2 [A0A120K1P1_9SACH] or ELO3 [A0A109UVV1_9SACH] | -
elongase II or III (3-oxoicosanoyl-CoA) (No1) | 0.00010288 prot_A0A120K1P1 [cytoplasm] + pmet_r_2157 [endoplasmic reticulum membrane] -> CO2 [endoplasmic reticulum membrane] + CoA [endoplasmic reticulum membrane] + 3-oxoicosanoyl-CoA [endoplasmic reticulum membrane] | several | - | ELO2 [A0A120K1P1_9SACH] | -
B-ketoacyl-CoA reductase (3-hydroxyicosanoyl-CoA) (No1) | H+ [endoplasmic reticulum membrane] + 3-oxoicosanoyl-CoA [endoplasmic reticulum membrane] + NADPH [endoplasmic reticulum membrane] + 3.1928e-07 prot_A0A0X8HST4 [cytoplasm] -> NADP(+) [endoplasmic reticulum membrane] + 3-hydroxyicosanoyl-CoA [endoplasmic reticulum membrane] | several | - | IFA38 [A0A0X8HST4_9SACH] | -
B-hydroxyacyl-CoA dehydratase (trans-icos-2-enoyl-CoA) | 3-hydroxyicosanoyl-CoA -> H2O + trans-icos-2-enoyl-CoA | endoplasmic reticulum membrane | 4.2.1.134 | PHS1 [A0A109UY94_9SACH] | -
trans-2-enoyl-CoA reductase (n-C20:0CoA) | H+ + NADPH + trans-icos-2-enoyl-CoA -> icosanoyl-CoA + NADP(+) | endoplasmic reticulum membrane | 1.3.1.93 | TSC13 [A0A109UX27_9SACH] | -
elongase II or III (3-oxodocosanoyl-CoA) (arm) | malonyl-CoA + H+ + icosanoyl-CoA -> pmet_r_2158 | endoplasmic reticulum membrane | - | ELO2 [A0A120K1P1_9SACH] or ELO3 [A0A109UVV1_9SACH] | -
elongase II or III (3-oxodocosanoyl-CoA) (No1) | 0.00010288 prot_A0A120K1P1 [cytoplasm] + pmet_r_2158 [endoplasmic reticulum membrane] -> CO2 [endoplasmic reticulum membrane] + CoA [endoplasmic reticulum membrane] + 3-oxodocosanoyl-CoA [endoplasmic reticulum membrane] | several | - | ELO2 [A0A120K1P1_9SACH] | -
B-ketoacyl-CoA reductase (3-hydroxydocosanoyl-CoA) (No1) | H+ [endoplasmic reticulum membrane] + 3-oxodocosanoyl-CoA [endoplasmic reticulum membrane] + NADPH [endoplasmic reticulum membrane] + 3.1928e-07 prot_A0A0X8HST4 [cytoplasm] -> NADP(+) [endoplasmic reticulum membrane] + 3-hydroxydocosanoyl-CoA [endoplasmic reticulum membrane] | several | - | IFA38 [A0A0X8HST4_9SACH] | -
B-hydroxyacyl-CoA dehydratase (trans-docos-2-enoyl-CoA) | 3-hydroxydocosanoyl-CoA -> H2O + trans-docos-2-enoyl-CoA | endoplasmic reticulum membrane | 4.2.1.134 | PHS1 [A0A109UY94_9SACH] | -
trans-2-enoyl-CoA reductase (n-C22:0CoA) | H+ + NADPH + trans-docos-2-enoyl-CoA -> docosanoyl-CoA + NADP(+) | endoplasmic reticulum membrane | 1.3.1.93 | TSC13 [A0A109UX27_9SACH] | -
elongase II or III (3-oxotetracosanoyl-CoA) (arm) | malonyl-CoA + H+ + docosanoyl-CoA -> pmet_r_2159 | endoplasmic reticulum membrane | - | ELO2 [A0A120K1P1_9SACH] or ELO3 [A0A109UVV1_9SACH] | -
elongase II or III (3-oxotetracosanoyl-CoA) (No1) | 0.00010288 prot_A0A120K1P1 [cytoplasm] + pmet_r_2159 [endoplasmic reticulum membrane] -> CO2 [endoplasmic reticulum membrane] + CoA [endoplasmic reticulum membrane] + 3-oxotetracosanoyl-CoA [endoplasmic reticulum membrane] | several | - | ELO2 [A0A120K1P1_9SACH] | -
B-ketoacyl-CoA reductase (3-hydroxytetracosanoyl-CoA) (No1) | H+ [endoplasmic reticulum membrane] + 3-oxotetracosanoyl-CoA [endoplasmic reticulum membrane] + NADPH [endoplasmic reticulum membrane] + 3.1928e-07 prot_A0A0X8HST4 [cytoplasm] -> NADP(+) [endoplasmic reticulum membrane] + 3-hydroxytetracosanoyl-CoA [endoplasmic reticulum membrane] | several | - | IFA38 [A0A0X8HST4_9SACH] | -
B-hydroxyacyl-CoA dehydratase (trans-tetracos-2-enoyl-CoA) | 3-hydroxytetracosanoyl-CoA -> H2O + trans-tetracos-2-enoyl-CoA | endoplasmic reticulum membrane | 4.2.1.134 | PHS1 [A0A109UY94_9SACH] | -
trans-2-enoyl-CoA reductase (n-C24:0CoA) | H+ + NADPH + trans-tetracos-2-enoyl-CoA -> tetracosanoyl-CoA + NADP(+) | endoplasmic reticulum membrane | 1.3.1.93 | TSC13 [A0A109UX27_9SACH] | -
elongase III (3-oxohexacosanoyl-CoA) (No1) | malonyl-CoA [endoplasmic reticulum membrane] + H+ [endoplasmic reticulum membrane] + tetracosanoyl-CoA [endoplasmic reticulum membrane] + 0.00010288 prot_A0A109UVV1 [cytoplasm] -> CO2 [endoplasmic reticulum membrane] + CoA [endoplasmic reticulum membrane] + 3-oxohexacosanoyl-CoA [endoplasmic reticulum membrane] | several | - | ELO3 [A0A109UVV1_9SACH] | -
B-ketoacyl-CoA reductase ((S)-3-hydroxyhexacosanoyl-CoA) (No1) | H+ [endoplasmic reticulum membrane] + 3-oxohexacosanoyl-CoA [endoplasmic reticulum membrane] + NADPH [endoplasmic reticulum membrane] + 3.1928e-07 prot_A0A0X8HST4 [cytoplasm] -> NADP(+) [endoplasmic reticulum membrane] + (S)-3-hydroxyhexacosanoyl-CoA [endoplasmic reticulum membrane] | several | - | IFA38 [A0A0X8HST4_9SACH] | -
B-hydroxyacyl-CoA dehydratase (trans-hexacos-2-enoyl-CoA) | (S)-3-hydroxyhexacosanoyl-CoA -> H2O + trans-hexacos-2-enoyl-CoA | endoplasmic reticulum membrane | 4.2.1.134 | PHS1 [A0A109UY94_9SACH] | -
trans-2-enoyl-CoA reductase (n-C26:0CoA) | H+ + NADPH + trans-hexacos-2-enoyl-CoA -> NADP(+) + hexacosanoyl-CoA | endoplasmic reticulum membrane | 1.3.1.93 | TSC13 [A0A109UX27_9SACH] | -
B-hydroxyacyl-CoA dehydratase (trans-hexacos-2-enoyl-CoA) (reversible) | H2O + trans-hexacos-2-enoyl-CoA -> (S)-3-hydroxyhexacosanoyl-CoA | endoplasmic reticulum membrane | 4.2.1.134 | PHS1 [A0A109UY94_9SACH] | -
B-hydroxyacyl-CoA dehydratase (trans-tetracos-2-enoyl-CoA) (reversible) | H2O + trans-tetracos-2-enoyl-CoA -> 3-hydroxytetracosanoyl-CoA | endoplasmic reticulum membrane | 4.2.1.134 | PHS1 [A0A109UY94_9SACH] | -
elongase II or III (3-oxotetracosanoyl-CoA) (No2) | 0.00010288 prot_A0A109UVV1 [cytoplasm] + pmet_r_2159 [endoplasmic reticulum membrane] -> CO2 [endoplasmic reticulum membrane] + CoA [endoplasmic reticulum membrane] + 3-oxotetracosanoyl-CoA [endoplasmic reticulum membrane] | several | - | ELO3 [A0A109UVV1_9SACH] | -
B-hydroxyacyl-CoA dehydratase (trans-docos-2-enoyl-CoA) (reversible) | H2O + trans-docos-2-enoyl-CoA -> 3-hydroxydocosanoyl-CoA | endoplasmic reticulum membrane | 4.2.1.134 | PHS1 [A0A109UY94_9SACH] | -
elongase II or III (3-oxodocosanoyl-CoA) (No2) | 0.00010288 prot_A0A109UVV1 [cytoplasm] + pmet_r_2158 [endoplasmic reticulum membrane] -> CO2 [endoplasmic reticulum membrane] + CoA [endoplasmic reticulum membrane] + 3-oxodocosanoyl-CoA [endoplasmic reticulum membrane] | several | - | ELO3 [A0A109UVV1_9SACH] | -
B-hydroxyacyl-CoA dehydratase (trans-icos-2-enoyl-CoA) (reversible) | H2O + trans-icos-2-enoyl-CoA -> 3-hydroxyicosanoyl-CoA | endoplasmic reticulum membrane | 4.2.1.134 | PHS1 [A0A109UY94_9SACH] | -
elongase II or III (3-oxoicosanoyl-CoA) (No2) | pmet_r_2157 [endoplasmic reticulum membrane] + 0.00010288 prot_A0A109UVV1 [cytoplasm] -> CO2 [endoplasmic reticulum membrane] + CoA [endoplasmic reticulum membrane] + 3-oxoicosanoyl-CoA [endoplasmic reticulum membrane] | several | - | ELO3 [A0A109UVV1_9SACH] | -
stearoyl-CoA desaturase (n-C18:0CoA -> n-C18:1CoA), ER membrane (No1) | H+ [endoplasmic reticulum membrane] + stearoyl-CoA [endoplasmic reticulum membrane] + oxygen [endoplasmic reticulum membrane] + NADH [endoplasmic reticulum membrane] + 0.00079365 prot_A0A109UYU0 [cytoplasm] -> 2 H2O [endoplasmic reticulum membrane] + NAD [endoplasmic reticulum membrane] + oleoyl-CoA [endoplasmic reticulum membrane] | several | - | OLE1 [A0A109UYU0_9SACH] | -
B-hydroxyacyl-CoA dehydratase (trans-octadec-2-enoyl-CoA) (reversible) | H2O + trans-octadec-2-enoyl-CoA -> 3-hydroxyoctadecanoyl-CoA | endoplasmic reticulum membrane | 4.2.1.134 | PHS1 [A0A109UY94_9SACH] | -
palmitoyl-CoA desaturase (n-C16:0CoA -> n-C16:1CoA), ER membrane (No1) | H+ [endoplasmic reticulum membrane] + palmitoyl-CoA [endoplasmic reticulum membrane] + oxygen [endoplasmic reticulum membrane] + NADH [endoplasmic reticulum membrane] + 0.00055556 prot_A0A109UYU0 [cytoplasm] -> 2 H2O [endoplasmic reticulum membrane] + palmitoleoyl-CoA(4-) [endoplasmic reticulum membrane] + NAD [endoplasmic reticulum membrane] | several | - | OLE1 [A0A109UYU0_9SACH] | -
B-hydroxyacyl-CoA dehydratase (trans-hexadec-2-enoyl-CoA) (reversible) | H2O + trans-hexadec-2-enoyl-CoA -> (S)-3-hydroxypalmitoyl-CoA | endoplasmic reticulum membrane | 4.2.1.134 | PHS1 [A0A109UY94_9SACH] | -